Organism: Digitaria exilis
Source: MapMan bin assignment (PLAZA 5.0)

TRAPP-I complex (15):
Dexi2A01G0034850, Dexi1B01G0019080, Dexi5A01G0001340, Dexi4B01G0003790, Dexi2B01G0011900, Dexi7B01G0007340, Dexi3A01G0020460, Dexi3B01G0021000, Dexi7B01G0012470, Dexi2A01G0012710, Dexi5B01G0001110, Dexi2B01G0033550, Dexi7A01G0011800, Dexi7A01G0006430, Dexi1A01G0020410

MapMan bin: Vesicle trafficking > ER export trafficking > vesicle tethering
Identifier: 22.1.3
Parent bin: Vesicle trafficking > ER export trafficking
Child terms with annotated genes: Vesicle trafficking > ER export trafficking > vesicle tethering > TRAPP-I tethering complex (15)
